Gut microbiome atlas model msp_0723: Amino sugar and nucleotide sugar metabolism
Organism: unclassified Clostridiales 5 (metagenomic species pangenome msp_0723)
12 reactions.
The model file names no subsystems; reactions are grouped by the subsystem or pathway that their identifiers have in BiGG, VMH, KEGG or MetaCyc, so a group may be only a fragment of its pathway.

reaction | equation | compartment | EC | gene rule | PMID
rxn00016: Hexosaminidase | H2O + Chitobiose => 2 N-Acetyl-D-glucosamine | cytosol | 3.2.1.52 | - | -
rxn01485: D-Glucosamine 1-phosphate 1,6-phosphomutase | D-Glucosamine1-phosphate <=> D-Glucosamine phosphate | cytosol | 5.4.2.10, 5.4.2.2 | - | -
rxn02432: CDP-4-dehydro-3,6-dideoxy-D-glucose:NAD+ 3-oxydoreductase | NADH + H+ + CDP-4-dehydro-6-deoxy-D-glucose => H2O + NAD + CDP-4-dehydro-3,6-dideoxy-D-glucose | cytosol | 1.17.1.1 | - | -
rxn02433: CDP-4-dehydro-3,6-dideoxy-D-glucose:NADP+ 3-oxydoreductase | NADPH + H+ + CDP-4-dehydro-6-deoxy-D-glucose => H2O + NADP + CDP-4-dehydro-3,6-dideoxy-D-glucose | cytosol | 1.17.1.1 | - | -
rxn03638: Acetyl-CoA:D-glucosamine-1-phosphate N-acetyltransferase | Acetyl-CoA + D-Glucosamine1-phosphate => CoA + H+ + N-Acetyl-D-glucosamine1-phosphate | cytosol | 2.3.1.157, 2.3.1.4 | - | -
rxn00293: UTP:N-acetyl-alpha-D-glucosamine-1-phosphate uridylyltransferase | UTP + N-Acetyl-D-glucosamine1-phosphate <=> PPi + UDP-N-acetylglucosamine | cytosol | 2.7.7.23 | - | -
rxn00297: UDP-N-acetyl-D-glucosamine 2-epimerase | UDP-N-acetylglucosamine <=> UDP-N-acetyl-D-mannosamine | cytosol | 5.1.3.14 | - | -
rxn01953 | H2O + UDP-N-acetyl-D-mannosamine => UDP + N-Acetyl-D-mannosamine | cytosol | 3.1.4.-, 5.1.3.14 | - | -
rxn02377: UDP-N-acetyl-D-mannosamine:NAD+ 1-oxidoreductase | H2O + 2 NAD + UDP-N-acetyl-D-mannosamine => 2 NADH + 3 H+ + UDP-N-acetyl-D-mannosaminouronate | cytosol | 1.1.1.- | - | -
rxn00461: Phosphoenolpyruvate:UDP-N-acetyl-D-glucosamine | UDP-N-acetylglucosamine + Phosphoenolpyruvate <=> Phosphate + H+ + UDP-N-acetylglucosamine enolpyruvate | cytosol | 2.5.1.7 | - | -
rxn02284: UDP-N-acetylmuramate:NADP+ oxidoreductase | NADH + H+ + UDP-N-acetylglucosamine enolpyruvate => NAD + UDP-MurNAc | cytosol | 1.1.1.158 | - | -
rxn02285: UDP-N-acetylmuramate:NADP+ oxidoreductase | NADPH + H+ + UDP-N-acetylglucosamine enolpyruvate => NADP + UDP-MurNAc | cytosol | 1.1.1.158 | - | -